XMP biosynthesis via de novo pathway in Hucho hucho

Class: Purine metabolism. Proteins placed by automatic annotation (unreviewed entries).

Sub-pathway: XMP from IMP
Step 1 of 1: IMP dehydrogenase (EC 1.1.1.205). Genes: IMPDH (A0A4W5M819), ENSHHUG00000036860.1 (A0A4W5PGR8)
  IMP + NAD(+) + H2O = XMP + NADH + H(+) [RHEA:11708]
